# Glycine, serine and threonine metabolism - Pseudoalteromonas issachenkonii
KEGG pathway pia00260
Organism: Pseudoalteromonas issachenkonii (Prokaryotes > Bacteria > other Gammaproteobacteria > Pseudoalteromonas)
The steps and any description are KEGG's general ones. This genome's genes are matched to them by orthology.
Only part of this genome's gene assignments is listed here.
Class: Metabolism > Amino acid metabolism

Serine biosynthesis, glycerate-3P => serine (module M00020, partly present)
1) 3-Phospho-D-glycerate <=> 3-Phosphonooxypyruvate. 3-Phospho-D-glycerate + NAD+ <=> 3-Phosphonooxypyruvate + NADH + H+ (R01513, EC 1.1.1.95). Catalysed by D-3-phosphoglycerate dehydrogenase / 2-oxoglutarate reductase: PI2015_2331.
2) 3-Phosphonooxypyruvate <=> O-Phospho-L-serine. O-Phospho-L-serine + 2-Oxoglutarate <=> 3-Phosphonooxypyruvate + L-Glutamate (R04173, EC 2.6.1.52). Catalysed by phosphoserine aminotransferase: PI2015_1420.
3) O-Phospho-L-serine => L-Serine. Reaction R00582.

Glycine cleavage system (module M00621, partly present)
1) Glycine + Lipoylprotein => [Protein]-S8-aminomethyldihydrolipoyllysine + CO2. Reaction R03425.
2) [Protein]-S8-aminomethyldihydrolipoyllysine + Tetrahydrofolate <=> Dihydrolipoylprotein + 5,10-Methylenetetrahydrofolate + Ammonia (R04125, EC 2.1.2.10). Catalysed by glycine cleavage system T protein (aminomethyltransferase): PI2015_0559.
3) Dihydrolipoylprotein => Lipoylprotein. Dihydrolipoylprotein + NAD+ <=> Lipoylprotein + NADH + H+ (R03815, EC 1.8.1.4). Catalysed by dihydrolipoyl dehydrogenase: PI2015_2243, PI2015_2640.
4) From the substrate of step 2: Glycine + Tetrahydrofolate => Ammonia + 5,10-Methylenetetrahydrofolate. Glycine + Tetrahydrofolate + NAD+ <=> 5,10-Methylenetetrahydrofolate + Ammonia + CO2 + NADH + H+ (R01221, EC 1.4.1.27). Catalysed by dihydrolipoyl dehydrogenase: PI2015_2243, PI2015_2640; glycine cleavage system T protein (aminomethyltransferase): PI2015_0559.

Further reactions
4-Phospho-L-aspartate => L-Aspartate 4-semialdehyde. L-Aspartate 4-semialdehyde + Orthophosphate + NADP+ <=> 4-Phospho-L-aspartate + NADPH + H+ (R02291, EC 1.2.1.11). Catalysed by aspartate-semialdehyde dehydrogenase: PI2015_3620.
O-Phospho-L-homoserine => L-Threonine. O-Phospho-L-homoserine + H2O <=> L-Threonine + Orthophosphate (R01466, EC 4.2.3.1). Catalysed by threonine synthase: PI2015_0712.
L-Serine => Pyruvate. L-Serine <=> Pyruvate + Ammonia (R00220, EC 4.3.1.19). Catalysed by threonine dehydratase: PI2015_0254.
Aminoacetone => Methylglyoxal. Aminoacetone + H2O + Oxygen <=> Methylglyoxal + Ammonia + Hydrogen peroxide (R02529, EC 1.4.3.4). Catalysed by monoamine oxidase: PI2015_1668.
L-Threonine => 2-Oxobutanoate. L-Threonine <=> 2-Oxobutanoate + Ammonia (R00996, EC 4.3.1.19). Catalysed by threonine dehydratase: PI2015_0254.
L-Serine => Phosphatidylserine. CDP-diacylglycerol + L-Serine <=> CMP + Phosphatidylserine (R01800, EC 2.7.8.8). Catalysed by CDP-diacylglycerol---serine O-phosphatidyltransferase: PI2015_1278.
2-Phospho-D-glycerate <=> 3-Phospho-D-glycerate (R01518, EC 5.4.2.11). Catalysed by 2,3-bisphosphoglycerate-dependent phosphoglycerate mutase: PI2015_2120.
